Organism: Terriglobus albidus. Proteins placed by automatic annotation (unreviewed entries).

Member: gamma-glutamyltransferase (EC 2.3.2.2); glutathione gamma-glutamate hydrolase (EC 3.4.19.13). Genes: ggt (FTW19_00995, A0A5B9E6J8), ggt (FTW19_04630, A0A5B9EJT2)
  an N-terminal (5-L-glutamyl)-[peptide] + an alpha-amino acid = 5-L-glutamyl amino acid + an N-terminal L-alpha-aminoacyl-[peptide] [RHEA:23904]
  an S-substituted glutathione + H2O = an S-substituted L-cysteinylglycine + L-glutamate [RHEA:59468]
  glutathione + H2O = L-cysteinylglycine + L-glutamate [RHEA:28807]
Member: glutathione gamma-glutamate hydrolase (EC 3.4.19.13); gamma-glutamyltransferase (EC 2.3.2.2). Genes: ggt (FTW19_16345, A0A5B9EF42)
  an S-substituted glutathione + H2O = an S-substituted L-cysteinylglycine + L-glutamate [RHEA:59468]
  an N-terminal (5-L-glutamyl)-[peptide] + an alpha-amino acid = 5-L-glutamyl amino acid + an N-terminal L-alpha-aminoacyl-[peptide] [RHEA:23904]
  glutathione + H2O = L-cysteinylglycine + L-glutamate [RHEA:28807]

Pathway: glutathione metabolism (sulfur metabolism) in Terriglobus albidus.
